Lipopolysaccharide biosynthesis in Herminiimonas arsenicoxydans

Class: Bacterial outer membrane biogenesis. Proteins placed by automatic annotation (unreviewed entries).

Member: 3-deoxy-8-phosphooctulonate synthase (EC 2.5.1.55). Genes: kdsA (HEAR0454, A4G2D3)
  D-arabinose 5-phosphate + phosphoenolpyruvate + H2O = 3-deoxy-alpha-D-manno-2-octulosonate-8-phosphate + phosphate [RHEA:14053]
